Non-homologous end-joining - Halalkalibacter krulwichiae
KEGG pathway bkw03450
Organism: Halalkalibacter krulwichiae (Prokaryotes > Bacteria > Bacilli > Halalkalibacter)
Genes are placed on KEGG's reference pathway by orthology. The organism may not use every step.
Class: Genetic Information Processing > Replication and repair

Nonhomologous end joining (NHEJ) eliminates DNA double-strand breaks (DSBs) by direct ligation. NHEJ involves binding of the KU heterodimer to double-stranded DNA ends, recruitment of DNA-PKcs (MRX complex in yeast), processing of ends, and recruitment of the DNA ligase IV (LIG4)-XRCC4 complex, which brings about ligation. A recent study shows that bacteria accomplish NHEJ using just two proteins (Ku and DNA ligase), whereas eukaryotes require many factors. NHEJ repairs DSBs at all stages of the cell cycle, bringing about the ligation of two DNA DSBs without the need for sequence homology, and so is error-prone.

## Genes
ykoV (BkAM31D_15785): putative DNA repair protein YkoV [K10979]
ykoU (BkAM31D_15790): putative ATP-dependent DNA ligase YkoU [K01971; EC 6.5.1.1]
